Pathway: Other glycan degradation - Martelella sp. AD-3
KEGG pathway maad00511
Organism: Martelella sp. AD-3 (Prokaryotes > Bacteria > Alphaproteobacteria > Martelella)
Genes are placed on KEGG's reference pathway by orthology. The organism may not use every step.
Class: Metabolism > Glycan biosynthesis and metabolism

Genes:
* AZF01_16070: beta-galactosidase [K01190; EC 3.2.1.23]
* AZF01_16695: beta-D-galactosidase [K01190; EC 3.2.1.23]
* AZF01_14540: beta-galactosidase [K01190; EC 3.2.1.23]
* AZF01_15360: hypothetical protein [K01191; EC 3.2.1.24]
* AZF01_09445: alpha-mannosidase [K01191; EC 3.2.1.24]
* AZF01_16440: hypothetical protein [K01192; EC 3.2.1.25]
